Organism: Chara braunii
Source: MapMan bin assignment (PLAZA 5.0)

Component TUG1 (1):
CBR_g39634

Component GCP2 (1):
CBR_g50761

Component GCP3 (1):
CBR_g7989

Component GCP4 (1):
CBR_g8601

Component GCP5 (1):
CBR_g22067

Component GCP6 (1):
CBR_g23077

Regulatory component GCP-WD/NEDD1 (1):
CBR_g37200

MapMan bin: Cytoskeleton organisation > microtubular network > microtubule Tubulin heterodimer formation > gamma-Tubulin Ring Complex (gamma-TuRC)
Identifier: 20.1.2.1
Parent bin: Cytoskeleton organisation > microtubular network > microtubule Tubulin heterodimer formation
Child terms with annotated genes: Cytoskeleton organisation > microtubular network > microtubule Tubulin heterodimer formation > gamma-Tubulin Ring Complex (gamma-TuRC) > gamma tubulin component TUG1 (1); Cytoskeleton organisation > microtubular network > microtubule Tubulin heterodimer formation > gamma-Tubulin Ring Complex (gamma-TuRC) > component GCP2 (1); Cytoskeleton organisation > microtubular network > microtubule Tubulin heterodimer formation > gamma-Tubulin Ring Complex (gamma-TuRC) > component GCP3 (1); Cytoskeleton organisation > microtubular network > microtubule Tubulin heterodimer formation > gamma-Tubulin Ring Complex (gamma-TuRC) > component GCP4 (1); Cytoskeleton organisation > microtubular network > microtubule Tubulin heterodimer formation > gamma-Tubulin Ring Complex (gamma-TuRC) > component GCP5 (1); Cytoskeleton organisation > microtubular network > microtubule Tubulin heterodimer formation > gamma-Tubulin Ring Complex (gamma-TuRC) > component GCP6 (1); Cytoskeleton organisation > microtubular network > microtubule Tubulin heterodimer formation > gamma-Tubulin Ring Complex (gamma-TuRC) > regulatory component GCP-WD/NEDD1 (1)
